L-histidine degradation into L-glutamate in Myceligenerans xiligouense

Class: Amino-acid degradation. Proteins placed by automatic annotation (unreviewed entries).

Sub-pathway: N-formimidoyl-L-glutamate from L-histidine
Step 1 of 3: histidine ammonia-lyase (EC 4.3.1.3). Genes: EDD34_0077 (A0A3N4YHC8)
  L-histidine = trans-urocanate + NH4(+) [RHEA:21232]
Step 2 of 3: urocanate hydratase (EC 4.2.1.49). Genes: hutU (EDD34_0069, A0A3N4YM56)
  4-imidazolone-5-propanoate = trans-urocanate + H2O [RHEA:13101]
Step 3 of 3: imidazolonepropionase (EC 3.5.2.7). Genes: hutI (EDD34_0067, A0A3N4Z066)
  4-imidazolone-5-propanoate + H2O = N-formimidoyl-L-glutamate [RHEA:23660]
